Organism: Actinidia chinensis
Source: MapMan bin assignment (PLAZA 5.0)

Genes assigned to this bin (1):
- Actinidia32600

MapMan bin: Protein biosynthesis > mRNA quality control > NGD No-Go Decay > Ribosome-associated Quality Control (RQC) complex > E3 ubiquitin ligase component LTN1
Identifier: 17.3.3.2.1
Parent bin: Protein biosynthesis > mRNA quality control > NGD No-Go Decay > Ribosome-associated Quality Control (RQC) complex
